EMBL GEMs Agromyces aureus AR33: Transport, extracellular
Organism: Agromyces aureus AR33
34 reactions and 23 genes.
The model file names no subsystems; reactions are grouped by the subsystem or pathway that their identifiers have in BiGG, VMH, KEGG or MetaCyc, so a group may be only a fragment of its pathway.

1. Acetoacetate transport via proton symport
   Acetoacetate [extracellular space] + H+ [extracellular space] ⇌ Acetoacetate [cytosol] + H+ [cytosol]

2. Acetaldehyde reversible transport
   Acetaldehyde [extracellular space] ⇌ Acetaldehyde [cytosol]
   Genes: none (spontaneous)

3. D arabinose reversible transport
   D Arabinose [extracellular space] ⇌ D Arabinose [cytosol]

4. L arganine reversible transport via proton symport
   L-Arginine [extracellular space] + H+ [extracellular space] → L-Arginine [cytosol] + H+ [cytosol]
   Genes: WP_067878492.1

5. ARGtiDF
   L-Arginine [extracellular space] ⇌ L-Arginine [cytosol]
   Genes: WP_067878492.1

6. L-asparate transport via proton symport (3 H)
   L-Aspartate [extracellular space] + 3 H+ [extracellular space] → L-Aspartate [cytosol] + 3 H+ [cytosol]
   Genes: WP_067872941.1

7. Butyrate transport via proton symport, reversible
   Butyrate (n-C4:0) [extracellular space] + H+ [extracellular space] ⇌ Butyrate (n-C4:0) [cytosol] + H+ [cytosol]

8. CO2 transporter via diffusion
   CO2 [extracellular space] ⇌ CO2 [cytosol]
   Genes: none (spontaneous)

9. Ethanolamine transport via diffusion  extracellular
   Ethanolamine [extracellular space] ⇌ Ethanolamine [cytosol]

10. Ethanol reversible transport
   Ethanol [extracellular space] ⇌ Ethanol [cytosol]

11. Fumarate transport via proton symport (3 H)
   Fumarate [extracellular space] + 3 H+ [extracellular space] → Fumarate [cytosol] + 3 H+ [cytosol]
   Genes: WP_067872941.1

12. D-glucose transport in via proton symport
   D-Glucose [extracellular space] + H+ [extracellular space] → D-Glucose [cytosol] + H+ [cytosol]
   Genes: WP_084003218.1

13. Glyceraldehyde facilitated diffusion
   D-Glyceraldehyde [extracellular space] ⇌ D-Glyceraldehyde [cytosol]
   Genes: WP_074401062.1

14. Glycerol transport via channel
   Glycerol [cytosol] ⇌ Glycerol [extracellular space]
   Genes: WP_074401062.1

15. Guanine reversible transport via proton symport
   Guanine [extracellular space] + H+ [extracellular space] → Guanine [cytosol] + H+ [cytosol]
   Genes: WP_067873998.1

16. H2O transport via diffusion
   H2O [extracellular space] ⇌ H2O [cytosol]
   Genes: WP_067878320.1 (can also be spontaneous)

17. H2St
   Hydrogen sulfide [extracellular space] ⇌ Hydrogen sulfide [cytosol]
   Genes: none (spontaneous)

18. Hypoxanthine reversible transport via proton symport
   H+ [extracellular space] + Hypoxanthine [extracellular space] → H+ [cytosol] + Hypoxanthine [cytosol]
   Genes: WP_067873998.1

19. Potassium reversible transport  via proton symport
   H+ [extracellular space] + Potassium [extracellular space] → H+ [cytosol] + Potassium [cytosol]
   Genes: WP_067872323.1 or WP_084003597.1 or (WP_067872323.1 and WP_067872326.1)

20. LYStiDF
   L-Lysine [extracellular space] ⇌ L-Lysine [cytosol]
   Genes: WP_067878492.1

21. Malate transport via proton symport (3 H)
   3 H+ [extracellular space] + L-Malate [extracellular space] → 3 H+ [cytosol] + L-Malate [cytosol]
   Genes: WP_067872941.1

22. Melibiose transport in via symport
   H+ [extracellular space] + Melibiose [extracellular space] → H+ [cytosol] + Melibiose [cytosol]
   Genes: WP_084003114.1

23. Sodium proton antiporter  HNA is 11
   Sodium [cytosol] + H+ [extracellular space] → H+ [cytosol] + Sodium [extracellular space]
   Genes: WP_067871901.1 or WP_067875853.1 or WP_067879212.1 or WP_067879750.1 or WP_067879753.1 or WP_067879756.1 or WP_067879764.1 or WP_084003603.1

24. Sodium proton antiporter (H:NA is 1.5)
   2 Sodium [cytosol] + 3 H+ [extracellular space] → 3 H+ [cytosol] + 2 Sodium [extracellular space]
   Genes: WP_067871901.1 or WP_067877232.1

25. Ammonia reversible transport
   Ammonium [extracellular space] ⇌ Ammonium [cytosol]
   Genes: WP_067875992.1 (can also be spontaneous)

26. NO transport (diffusion)
   Nitric oxide [extracellular space] ⇌ Nitric oxide [cytosol]

27. O2 transport  diffusion
   O2 [extracellular space] ⇌ O2 [cytosol]
   Genes: none (spontaneous)

28. Ornithine transport via diffusion
   Ornithine [extracellular space] ⇌ Ornithine [cytosol]
   Genes: WP_067878492.1

29. Pantothenate reversible transport via proton symport
   H+ [extracellular space] + (R)-Pantothenate [extracellular space] ⇌ H+ [cytosol] + (R)-Pantothenate [cytosol]
   Genes: WP_067880157.1

30. SO4t4 2
   2 Sodium [extracellular space] + Sulfate [extracellular space] → 2 Sodium [cytosol] + Sulfate [cytosol]
   Genes: WP_067876461.1

31. Spermidine transport out via proton antiport
   Spermidine [cytosol] + H+ [extracellular space] → H+ [cytosol] + Spermidine [extracellular space]
   Genes: WP_084003364.1

32. Succintate transport via proton symport (3 H)
   3 H+ [extracellular space] + Succinate [extracellular space] → 3 H+ [cytosol] + Succinate [cytosol]
   Genes: WP_067872941.1

33. Thiamine transport in via proton symport
   H+ [extracellular space] + Thiamin [extracellular space] → H+ [cytosol] + Thiamin [cytosol]

34. Urea transport via facilitate diffusion
   Urea [extracellular space] ⇌ Urea [cytosol]
   Genes: WP_074401062.1

Genes: WP_067878492.1, WP_067872941.1, WP_084003218.1, WP_074401062.1, WP_067873998.1, WP_067878320.1, WP_067872323.1, WP_084003597.1, WP_067872326.1, WP_084003114.1, WP_067871901.1, WP_067875853.1, WP_067879212.1, WP_067879750.1, WP_067879753.1, WP_067879756.1, WP_067879764.1, WP_084003603.1, WP_067877232.1, WP_067875992.1, WP_067880157.1, WP_067876461.1, WP_084003364.1